One subsystem of EMBL GEMs Sediminimonas qiaohouensis DSM 21189, a genome-scale metabolic model of Sediminimonas qiaohouensis DSM 21189: 14 reactions and 1 gene.
The model file names no subsystems; reactions are grouped by the subsystem or pathway that their identifiers have in BiGG, VMH, KEGG or MetaCyc, so a group may be only a fragment of its pathway.

1. DPHAPC100
   CoA + C10:0-Medium-chain length Polyhydroxyalkanoate. → (R)-Hydroxydecanoyl-CoA + Medium-chain length Polyhydroxyalkanoate growing.  (cytosol)

2. PHAPC100
   (R)-Hydroxydecanoyl-CoA + Medium-chain length Polyhydroxyalkanoate growing. → CoA + C10:0-Medium-chain length Polyhydroxyalkanoate.  (cytosol)
   Genes: WP_026757350.1

3. PHAPC120
   (R)-3-Hydroxydodecanoyl-CoA + Medium-chain length Polyhydroxyalkanoate growing. → CoA + C12:0-Medium-chain length Polyhydroxyalkanoate.  (cytosol)
   Genes: WP_026757350.1

4. DPHAPC120
   CoA + C12:0-Medium-chain length Polyhydroxyalkanoate. → (R)-3-Hydroxydodecanoyl-CoA + Medium-chain length Polyhydroxyalkanoate growing.  (cytosol)

5. PHAPC121
   (R)-Hydroxydodecanoyl-5-en-CoA + Medium-chain length Polyhydroxyalkanoate growing. → CoA + C12:1-Medium-chain length Polyhydroxyalkanoate.  (cytosol)
   Genes: WP_026757350.1

6. DPHAPC121
   CoA + C12:1-Medium-chain length Polyhydroxyalkanoate. → (R)-Hydroxydodecanoyl-5-en-CoA + Medium-chain length Polyhydroxyalkanoate growing.  (cytosol)

7. PHAPC140
   (R)-3-hydroxytetradecanoyl-coa + Medium-chain length Polyhydroxyalkanoate growing. → CoA + C14:0-Medium-chain length Polyhydroxyalkanoate.  (cytosol)
   Genes: WP_026757350.1

8. DPHAPC140
   CoA + C14:0-Medium-chain length Polyhydroxyalkanoate. → (R)-3-hydroxytetradecanoyl-coa + Medium-chain length Polyhydroxyalkanoate growing.  (cytosol)

9. PHAPC141
   (R)-3-hydroxy-cis-myristol-7-eoyl-CoA + Medium-chain length Polyhydroxyalkanoate growing. → CoA + C14:1-Medium-chain length Polyhydroxyalkanoate.  (cytosol)
   Genes: WP_026757350.1

10. DPHAPC141
   CoA + C14:1-Medium-chain length Polyhydroxyalkanoate. → (R)-3-hydroxy-cis-myristol-7-eoyl-CoA + Medium-chain length Polyhydroxyalkanoate growing.  (cytosol)

11. PHAPC60
   (R)-Hydroxyhexanoyl-CoA + Medium-chain length Polyhydroxyalkanoate growing. → CoA + C6:0-Medium-chain length Polyhydroxyalkanoate  (cytosol)
   Genes: WP_026757350.1

12. DPHAPC60
   CoA + C6:0-Medium-chain length Polyhydroxyalkanoate → (R)-Hydroxyhexanoyl-CoA + Medium-chain length Polyhydroxyalkanoate growing.  (cytosol)

13. PHAPC80
   (R)-Hydroxyoctanoyl-CoA + Medium-chain length Polyhydroxyalkanoate growing. → CoA + C8:0-Medium-chain length Polyhydroxyalkanoate.  (cytosol)
   Genes: WP_026757350.1

14. DPHAPC80
   CoA + C8:0-Medium-chain length Polyhydroxyalkanoate. → (R)-Hydroxyoctanoyl-CoA + Medium-chain length Polyhydroxyalkanoate growing.  (cytosol)

Subsystem: PHAs Metabolism